# Pyrimidine metabolism - Borrelia miyamotoi CT14D4
KEGG pathway bmiy00240
Organism: Borrelia miyamotoi CT14D4 (Prokaryotes > Bacteria > Spirochaetota > Borrelia)
The steps and any description are KEGG's general ones. This genome's genes are matched to them by orthology.
Class: Metabolism > Nucleotide metabolism

[Pyrimidine ribonucleotide biosynthesis, UMP => UDP/UTP,CDP/CTP (module M00052, complete in this genome)]
1. UMP <=> UDP. ATP + UMP <=> ADP + UDP (R00158, EC 2.7.4.22). Catalysed by uridylate kinase: RJ61_02810.
2. UDP <=> UTP. ATP + UDP <=> ADP + UTP (R00156, EC 2.7.4.6). Catalysed by nucleoside-diphosphate kinase: RJ61_02280.
3. UTP => CTP. ATP + UTP + Ammonia <=> ADP + Orthophosphate + CTP (R00571, EC 6.3.4.2). Catalysed by CTP synthase: pyrG (RJ61_02820). Alternatively: ATP + UTP + L-Glutamine + H2O <=> ADP + Orthophosphate + CTP + L-Glutamate (R00573, EC 6.3.4.2). Catalysed by CTP synthase: pyrG.
4. CTP <=> CDP. ATP + CDP <=> ADP + CTP (R00570, EC 2.7.4.6). Catalysed by nucleoside-diphosphate kinase: RJ61_02280.

[Further reactions]
- dUDP <=> dUTP. ATP + dUDP <=> ADP + dUTP (R02331, EC 2.7.4.6). Catalysed by nucleoside-diphosphate kinase: RJ61_02280.
- dTMP => dTDP. ATP + dTMP <=> ADP + dTDP (R02094, EC 2.7.4.9). Catalysed by dTMP kinase: RJ61_03935.
- dTDP <=> dTTP. ATP + dTDP <=> ADP + dTTP (R02093, EC 2.7.4.6). Catalysed by nucleoside-diphosphate kinase: RJ61_02280.
- Uridine => UMP. ATP + Uridine <=> ADP + UMP (R00964, EC 2.7.1.48). Catalysed by uridine kinase: RJ61_00070.
- Uridine => UMP. UTP + Uridine <=> UDP + UMP (R00967). Catalysed by uridine kinase: RJ61_00070.
- Uridine => UMP. GTP + Uridine <=> GDP + UMP (R00968, EC 2.7.1.48). Catalysed by uridine kinase: RJ61_00070.
- Uridine => UMP. ITP + Uridine <=> IDP + UMP (R00970). Catalysed by uridine kinase: RJ61_00070.
- Uridine => UMP. dGTP + Uridine <=> dGDP + UMP (R01880). Catalysed by uridine kinase: RJ61_00070.
- Uridine => UMP. dTTP + Uridine <=> dTDP + UMP (R02097). Catalysed by uridine kinase: RJ61_00070.
- Uridine => UMP. dCTP + Uridine <=> dCDP + UMP (R02327). Catalysed by uridine kinase: RJ61_00070.
- Uridine => UMP. dUTP + Uridine <=> dUDP + UMP (R02332). Catalysed by uridine kinase: RJ61_00070.
- dUMP => dUDP. ATP + dUMP <=> ADP + dUDP (R02098, EC 2.7.4.9). Catalysed by dTMP kinase: RJ61_03935.
- Deoxyuridine => dUMP. ATP + Deoxyuridine <=> ADP + dUMP (R02099, EC 2.7.1.21). Catalysed by thymidine kinase: RJ61_03925.
- Thymidine => dTMP. ATP + Thymidine <=> ADP + dTMP (R01567, EC 2.7.1.21). Catalysed by thymidine kinase: RJ61_03925.
- Cytidine => CMP. ATP + Cytidine <=> ADP + CMP (R00513, EC 2.7.1.48). Catalysed by uridine kinase: RJ61_00070.
- Cytidine => CMP. UTP + Cytidine <=> UDP + CMP (R00516). Catalysed by uridine kinase: RJ61_00070.
- CMP <=> CDP. ATP + CMP <=> ADP + CDP (R00512, EC 2.7.4.25). Catalysed by CMP/dCMP kinase: cmk (RJ61_00625), RJ61_04060.
- dCDP <=> dCTP. ATP + dCDP <=> ADP + dCTP (R02326, EC 2.7.4.6). Catalysed by nucleoside-diphosphate kinase: RJ61_02280.
- dCMP <=> dCDP. ATP + dCMP <=> ADP + dCDP (R01665, EC 2.7.4.25). Catalysed by CMP/dCMP kinase: cmk, RJ61_04060.
- 2'-Deoxy-5-hydroxymethylcytidine-5'-diphosphate => 2'-Deoxy-5-hydroxymethylcytidine-5'-triphosphate. 2'-Deoxy-5-hydroxymethylcytidine-5'-diphosphate + ATP <=> 2'-Deoxy-5-hydroxymethylcytidine-5'-triphosphate + ADP (R00139, EC 2.7.4.6). Catalysed by nucleoside-diphosphate kinase: RJ61_02280.
- Deoxycytidine => Deoxyuridine. Deoxycytidine + H2O <=> Deoxyuridine + Ammonia (R02485, EC 3.5.4.5). Catalysed by cytidine deaminase: RJ61_03015.
- Cytidine => CMP. GTP + Cytidine <=> GDP + CMP (R00517, EC 2.7.1.48). Catalysed by uridine kinase: RJ61_00070.
- Cytidine => CMP. dATP + Cytidine <=> dADP + CMP (R01548). Catalysed by uridine kinase: RJ61_00070.
- Cytidine => Uridine. Cytidine + H2O <=> Uridine + Ammonia (R01878, EC 3.5.4.5). Catalysed by cytidine deaminase: RJ61_03015.
- Cytidine => CMP. dGTP + Cytidine <=> dGDP + CMP (R02091). Catalysed by uridine kinase: RJ61_00070.
- Cytidine => CMP. dCTP + Cytidine <=> dCDP + CMP (R02371). Catalysed by uridine kinase: RJ61_00070.
- Cytidine => CMP. dUTP + Cytidine <=> dUDP + CMP (R02372). Catalysed by uridine kinase: RJ61_00070.
- 2',3'-Cyclic UMP => 3'-UMP. 2',3'-Cyclic UMP + H2O <=> 3'-UMP (R03538, EC 3.1.4.16). Catalysed by 2',3'-cyclic-nucleotide 2'-phosphodiesterase: RJ61_02485.
- 2',3'-Cyclic CMP => 3'-CMP. 2',3'-Cyclic CMP + H2O <=> 3'-CMP (R03929, EC 3.1.4.16). Catalysed by 2',3'-cyclic-nucleotide 2'-phosphodiesterase: RJ61_02485.

[Modules complete in this genome]
- Pyrimidine ribonucleotide biosynthesis, UMP => UDP/UTP,CDP/CTP (M00052)
